Organism: Calamus simplicifolius
Source: MapMan bin assignment (PLAZA 5.0)

Genes assigned to this bin (2):
- CALSI_Maker00016751
- CALSI_Maker00049397

MapMan bin: Cytoskeleton organisation > nuclear dynamics > nuclear movement > SUN-WIP cytoskeleton-nucleoskeleton-linker complex > outer nuclear envelope component WIP
Identifier: 20.4.2.1.2
Parent bin: Cytoskeleton organisation > nuclear dynamics > nuclear movement > SUN-WIP cytoskeleton-nucleoskeleton-linker complex
